A KEGG organism pathway
Organism: Cololabis saira (Pacific saury) (Eukaryotes > Animals > Fishes > other Teleostei)
Derived from the reference map by orthology, which does not show that the pathway is active here.

Interactions and regulation (reference wiring, genes placed by orthology):
  hgs binds tsg101a.
  ppiaa binds tnpo3.
  tnpo3 binds cpsf6/133461544 [CPSF6_7].
  cpsf6/133461544 [CPSF6_7] binds tnpo3.
  tnpo3 binds ppiaa.
  ran binds xpo1a/xpo1b.
  aff4 binds 133454508 [CDK9]/133454520 [CDK9], ccnt2a/ccnt1/133425039 [CCNT] and mllt3.
  133454508 [CDK9]/133454520 [CDK9] phosphorylates nelfa/nelfb/nelfcd and supt4h1/supt5h.

Genes:
  furinb (133444056): furin (paired basic amino acid cleaving enzyme) b [K01349; EC 3.4.21.75]
  furina (133462707): furin (paired basic amino acid cleaving enzyme) a [K01349; EC 3.4.21.75]
  133454508: cyclin-dependent kinase 9 [K02211; EC 2.7.11.22, 2.7.11.23]
  133454520: cyclin-dependent kinase 9 [K02211; EC 2.7.11.22, 2.7.11.23]
  ppiaa (133450771): peptidyl-prolyl cis-trans isomerase A [K03767; EC 5.2.1.8]
  ccr2 (133426787): C-C chemokine receptor type 5 [K04180]
  133446305: C-X-C chemokine receptor type 4-like [K04189]
  133452129: C-X-C chemokine receptor type 4-like [K04189]
  ep300a (133419500): E1A/CREB-binding protein [K04498; EC 2.3.1.48]
  crebbpb (133421616): E1A/CREB-binding protein [K04498; EC 2.3.1.48]
  ep300b (133422058): E1A/CREB-binding protein [K04498; EC 2.3.1.48]
  crebbpa (133443976): E1A/CREB-binding protein [K04498; EC 2.3.1.48]
  kat2a (133422700): histone acetyltransferase [K06062; EC 2.3.1.48]
  kat2b (133461529): histone acetyltransferase [K06062; EC 2.3.1.48]
  133435217: T-cell surface glycoprotein CD4 [K06454]
  ran (133447604): GTP-binding nuclear protein Ran [K07936]
  pin1 (133442038): peptidyl-prolyl cis-trans isomerase NIMA-interacting 1 [K09578; EC 5.2.1.8]
  map1b (133454995): microtubule-associated protein 1 [K10429]
  map1sa (133458334): microtubule-associated protein 1 [K10429]
  map1aa (133458573): microtubule-associated protein 1 [K10429]
  133462108: microtubule-associated protein 1 [K10429]
  smarcb1a (133451518): SWI/SNF-related matrix-associated actin-dependent regulator of chromatin subfamily B member 1 [K11648]
  133454512: SWI/SNF-related matrix-associated actin-dependent regulator of chromatin subfamily B member 1 [K11648]
  ranbp2 (133445598): E3 SUMO-protein ligase RanBP2 [K12172; EC 2.3.2.-]
  hgs (133422127): hepatocyte growth factor-regulated tyrosine kinase substrate [K12182]
  tsg101a (133444041): tumor susceptibility 101a [K12183]
  133448258: charged multivesicular body protein 4b-like [K12194]
  chmp4ba (133457367): charged multivesicular body protein 4b [K12194]
  133421784: charged multivesicular body protein 6-like [K12195]
  vps4a (133443922): vacuolar protein sorting-associated protein 4A [K12196]
  vps4b (133452739): vacuolar protein sorting-associated protein 4B isoform X1 [K12196]
  133458293: vacuolar protein sorting-associated protein 4B-like [K12196]
  pdcd6ip (133461547): programmed cell death 6-interacting protein isoform X1 [K12200]
  xpo1a (133446940): exportin-1 [K14290]
  xpo1b (133463208): exportin-1 [K14290]
  nup153 (133461509): nuclear pore complex protein Nup153 [K14296]
  cpsf6 (133424318): cleavage and polyadenylation specificity factor subunit 6/7 [K14398]
  133461544: cleavage and polyadenylation specificity factor subunit 6/7 [K14398]
  133448887: interferon-induced GTP-binding protein Mx-like [K14754]
  supt4h1 (133460343): transcription elongation factor SPT4 [K15171]
  supt5h (133442048): transcription elongation factor SPT5 [K15172]
  nelfa (133419976): negative elongation factor A [K15179]
  nelfb (133451232): negative elongation factor B [K15180]
  nelfcd (133448695): negative elongation factor C/D [K15181]
  aff4 (133459478): AF4/FMR2 family member 4 [K15185]
  mllt3 (133420700): YEATS domain-containing protein 1/3 [K15187]
  133425039: cyclin T [K15188]
  ccnt2a (133446129): cyclin T [K15188]
  ccnt1 (133456622): cyclin T [K15188]
  tnpo3 (133423932): transportin-3 [K15436]
  133424283: protein bicaudal D [K18739]
  bicd1a (133443977): protein bicaudal D [K18739]
  133448544: protein bicaudal D [K18739]
  zgc:162200 (133456688): protein bicaudal D [K18739]
  133457028: protein bicaudal D [K18739]
  133456369: LOW QUALITY PROTEIN: deoxynucleoside triphosphate triphosphohydrolase SAMHD1-like [K22544; EC 3.1.5.-]
  samhd1a (133457107): deoxynucleoside triphosphate triphosphohydrolase SAMHD1 [K22544; EC 3.1.5.-]
  133457109: deoxynucleoside triphosphate triphosphohydrolase SAMHD1-like isoform X1 [K22544; EC 3.1.5.-]
  psip1a (133440420): PC4 and SFRS1-interacting protein [K25057]
  serinc5 (133450432): serine incorporator 5 [K25655]
  fez1 (133459888): fasciculation and elongation protein zeta-1 [K25663]
  mdfic (133424359): MyoD family inhibitor domain-containing protein [K27688]

Name of this pathway: Viral life cycle - HIV-1 - Cololabis saira (Pacific saury)
KEGG pathway csai03250
Class: Genetic Information Processing > Information processing in viruses
